Organism: Saccharopolyspora spinosa. Proteins placed by automatic annotation (unreviewed entries).

Sub-pathway: 2-hydroxy-3-oxobutyl phosphate from D-ribulose 5-phosphate
Step 1 of 1: 3,4-dihydroxy-2-butanone-4-phosphate synthase (EC 4.1.99.12). Genes: A8926_4091 (A0A2N3Y025), A8926_4226 (A0A2N3Y0E6)
  D-ribulose 5-phosphate = (2S)-2-hydroxy-3-oxobutyl phosphate + formate + H(+) [RHEA:18457]
Step 1 of 1: 3,4-dihydroxy-2-butanone-4-phosphate synthase (EC 4.1.99.12); GTP cyclohydrolase II (EC 3.5.4.25). Genes: ribBA (A8926_4368, A0A2N3Y0S8), ribBA (A8926_4408, A0A2N3Y0X3), ribBA (A8926_7158, A0A2N3Y7Z5)
  D-ribulose 5-phosphate = (2S)-2-hydroxy-3-oxobutyl phosphate + formate + H(+) [RHEA:18457]
  GTP + 4 H2O = 2,5-diamino-6-hydroxy-4-(5-phosphoribosylamino)-pyrimidine + formate + 2 phosphate + 3 H(+) [RHEA:23704]

Sub-pathway: 5-amino-6-(D-ribitylamino)uracil from GTP
Step 2 of 4: diaminohydroxyphosphoribosylaminopyrimidine deaminase (EC 3.5.4.26); 5-amino-6-(5-phosphoribosylamino)uracil reductase (EC 1.1.1.193). Genes: A8926_7160 (A0A2N3Y7Y9)
  2,5-diamino-6-hydroxy-4-(5-phosphoribosylamino)-pyrimidine + H2O + H(+) = 5-amino-6-(5-phospho-D-ribosylamino)uracil + NH4(+) [RHEA:21868]
  5-amino-6-(5-phospho-D-ribitylamino)uracil + NADP(+) = 5-amino-6-(5-phospho-D-ribosylamino)uracil + NADPH + H(+) [RHEA:17845]

Sub-pathway: riboflavin from 2-hydroxy-3-oxobutyl phosphate and 5-amino-6-(D-ribitylamino)uracil
Step 1 of 2: 6,7-dimethyl-8-ribityllumazine synthase (EC 2.5.1.78). Genes: ribH (A8926_7157, A0A2N3Y7V0)
  (2S)-2-hydroxy-3-oxobutyl phosphate + 5-amino-6-(D-ribitylamino)uracil = 6,7-dimethyl-8-(1-D-ribityl)lumazine + phosphate + 2 H2O + H(+) [RHEA:26152]

Not placed at a step:
Other members. Genes: A8926_3992 (A0A2N3XZU2)

Pathway: riboflavin biosynthesis (cofactor biosynthesis) in Saccharopolyspora spinosa.
